L-methionine biosynthesis via de novo pathway in Janthinobacterium psychrotolerans

Class: Amino-acid biosynthesis. Proteins placed by automatic annotation (unreviewed entries).

Sub-pathway: L-homoserine from L-aspartate
Step 1 of 3: aspartate kinase (EC 2.7.2.4). Genes: lysC (ASR47_1006226, A0A1A7C1L3)
  L-aspartate + ATP = 4-phospho-L-aspartate + ADP [RHEA:23776]
Step 2 of 3: aspartate-semialdehyde dehydrogenase (EC 1.2.1.11). Genes: asd (ASR47_1001132, A0A1A7BVX4)
  L-aspartate 4-semialdehyde + phosphate + NADP(+) = 4-phospho-L-aspartate + NADPH + H(+) [RHEA:24284]

Sub-pathway: L-methionine from L-homocysteine (MetH route)
Step 1 of 1: methionine synthase (EC 2.1.1.13). Genes: metH (ASR47_100853, A0A1A7C3W3)
  (6S)-5-methyl-5,6,7,8-tetrahydrofolate + L-homocysteine = (6S)-5,6,7,8-tetrahydrofolate + L-methionine [RHEA:11172]

Sub-pathway: O-succinyl-L-homoserine from L-homoserine
Step 1 of 1: homoserine O-succinyltransferase (EC 2.3.1.46). Genes: metXS (ASR47_100816, A0A1A7BZ70)
  L-homoserine + succinyl-CoA = O-succinyl-L-homoserine + CoA [RHEA:22008]

Not placed at a step:
Other members. Genes: ASR47_1001185 (A0A1A7BX60)
